A KEGG organism pathway
Organism: Liquorilactobacillus mali (Prokaryotes > Bacteria > Bacilli > Liquorilactobacillus)
Derived from the reference map by orthology, which does not show that the pathway is active here.
Only part of this genome's gene assignments is listed here.

Reactions:
  L-Leucine <=> 4-Methyl-2-oxopentanoate. L-Leucine + 2-Oxoglutarate <=> 4-Methyl-2-oxopentanoate + L-Glutamate (R01090, EC 2.6.1.42). Catalysed by branched-chain amino acid aminotransferase: LM596_00320.
  Enzyme N6-(dihydrolipoyl)lysine => Enzyme N6-(lipoyl)lysine. Enzyme N6-(dihydrolipoyl)lysine + NAD+ <=> Enzyme N6-(lipoyl)lysine + NADH + H+ (R07618, EC 1.8.1.4). Catalysed by dihydrolipoyl dehydrogenase: lpdA (LM596_00460), lpdA (LM596_10175).
  Acetyl-CoA + Acetoacetyl-CoA => (S)-3-Hydroxy-3-methylglutaryl-CoA. (S)-3-Hydroxy-3-methylglutaryl-CoA + CoA <=> Acetyl-CoA + H2O + Acetoacetyl-CoA (R01978, EC 2.3.3.10). Catalysed by hydroxymethylglutaryl-CoA synthase: LM596_04805.
  (S)-3-Hydroxyisobutyrate <=> (S)-Methylmalonate semialdehyde. (S)-3-Hydroxyisobutyrate + NAD+ <=> (S)-Methylmalonate semialdehyde + NADH + H+ (R05066, EC 1.1.1.31). Catalysed by 3-hydroxyisobutyrate dehydrogenase: LM596_11440.
  L-Valine <=> 3-Methyl-2-oxobutanoic acid. L-Valine + 2-Oxoglutarate <=> 3-Methyl-2-oxobutanoic acid + L-Glutamate (R01214, EC 2.6.1.42). Catalysed by branched-chain amino acid aminotransferase: LM596_00320.
  L-Isoleucine <=> (S)-3-Methyl-2-oxopentanoic acid. L-Isoleucine + 2-Oxoglutarate <=> (S)-3-Methyl-2-oxopentanoic acid + L-Glutamate (R02199, EC 2.6.1.42). Catalysed by branched-chain amino acid aminotransferase: LM596_00320.
  L-3-Aminoisobutanoate <=> (S)-Methylmalonate semialdehyde. L-3-Aminoisobutanoate + 2-Oxoglutarate <=> (S)-Methylmalonate semialdehyde + L-Glutamate (R04188, EC 2.6.1.22). Catalysed by 4-aminobutyrate aminotransferase / (S)-3-amino-2-methylpropionate transaminase / 5-aminovalerate transaminase: LM596_02330.

This pathway is Valine, leucine and isoleucine degradation - Liquorilactobacillus mali.
KEGG pathway lmal00280
Class: Metabolism > Amino acid metabolism
